Tyrosine metabolism in Parvibaculum lavamentivorans DS 1
Subsystem of EMBL GEMs Parvibaculum lavamentivorans DS 1, a genome-scale metabolic model of Parvibaculum lavamentivorans DS 1. It holds 3 reactions and 3 genes.
The model file names no subsystems; reactions are grouped by the subsystem or pathway that their identifiers have in BiGG, VMH, KEGG or MetaCyc, so a group may be only a fragment of its pathway.

1. 5 carboxymethyl 2 hydroxymuconate delta isomerase, EC 5.3.3.10
   5-Carboxymethyl-2-hydroxymuconate -> 5-Carboxy-2-oxohept-3-enedioate  (cytosol)

2. 2-hydroxyhepta-2,4-diene-1,7-dioate isomerase
   2-Hydroxyhepta-2-4-dienedioate <-> 2-Oxohept-3-ene-1,7-dioate  (cytosol)
   Genes: WP_011995083.1 or WP_012110447.1

3. 2-oxo-hept-3-ene-1,7-dioate hydratase, EC 4.2.1.-
   H2O + 2-Oxohept-3-ene-1,7-dioate -> 2,4-Dihydroxyhept-2-enedioate  (cytosol)
   Genes: WP_012110701.1

Genes: WP_011995083.1, WP_012110447.1, WP_012110701.1